Clusters of the STRING functional association network
Organism: Aneurinibacillus aneurinilyticus ATCC 12856

Mixed, incl. Aspartic-type peptidase activity: ERI11308.1, ERI11309.1, ERI11310.1, ERI11311.1, ERI11313.1
Mixed, incl. Cro/C1-type HTH DNA-binding domain, and Nucleotidyltransferase superfamily: ERI11416.1, ERI11417.1, ERI11418.1, ERI11419.1, ERI11420.1
Mostly uncharacterized, incl. DNA restriction-modification system, and DDE transposase sub-family: ERI11814.1, ERI11815.1, ERI11816.1, ERI11817.1, ERI11745.1, ERI11330.1, ERI11331.1, ERI11332.1, ERI11333.1, ERI11334.1, ERI11209.1, ERI11210.1, ERI11211.1, ERI11212.1, ERI11213.1, ERI11214.1, ERI11215.1, ERI11216.1, ERI11217.1, ERI11218.1, ERI11219.1, ERI11220.1, ERI11221.1, ERI11222.1, ERI11156.1, ERI11157.1, ERI11158.1, ERI11159.1, ERI11160.1, ERI11161.1, ERI11162.1, ERI11163.1, ERI11164.1, ERI10932.1, ERI09737.1, ERI09391.1, ERI08802.1, ERI08803.1, ERI08804.1, ERI08805.1, ERI08806.1, ERI08807.1, ERI07647.1, ERI07648.1, ERI06851.1, ERI06852.1, ERI05710.1, ERI05711.1, ERI05712.1, ERI05713.1, ERI05714.1, ERI05715.1
Mixed, incl. DNA restriction-modification system, and Homologous recombination: ERI11330.1, ERI11331.1, ERI11332.1, ERI11333.1, ERI11334.1, ERI11209.1, ERI11210.1, ERI11211.1, ERI11212.1, ERI11213.1, ERI11214.1, ERI11215.1, ERI11216.1, ERI11217.1, ERI11218.1, ERI11219.1, ERI11220.1, ERI11156.1, ERI11157.1, ERI11158.1, ERI11159.1, ERI11160.1, ERI11161.1, ERI11162.1, ERI11163.1, ERI11164.1, ERI10932.1, ERI09737.1, ERI09391.1, ERI08802.1, ERI08803.1, ERI08804.1, ERI08805.1, ERI08806.1, ERI08807.1, ERI07647.1, ERI07648.1
Mixed, incl. DNA restriction-modification system, and Protein of unknown function (DUF1569): ERI11330.1, ERI11331.1, ERI11332.1, ERI11333.1, ERI11334.1, ERI11209.1, ERI11210.1, ERI11211.1, ERI11212.1, ERI11213.1, ERI11214.1, ERI11215.1, ERI11216.1, ERI11217.1, ERI11218.1, ERI11219.1, ERI11220.1, ERI11156.1, ERI11157.1, ERI11158.1, ERI11159.1, ERI11160.1, ERI11161.1, ERI11162.1, ERI11163.1, ERI11164.1, ERI10932.1, ERI09737.1, ERI09391.1
Mixed, incl. DNA restriction-modification system, and Protein of unknown function (DUF1569): ERI11330.1, ERI11331.1, ERI11332.1, ERI11333.1, ERI11334.1, ERI11156.1, ERI11157.1, ERI11158.1, ERI11159.1, ERI11160.1, ERI11161.1, ERI11162.1, ERI11163.1, ERI11164.1, ERI09737.1, ERI09391.1
Mixed, incl. HsdM N-terminal domain, and Protein of unknown function (DUF1569): ERI11158.1, ERI11159.1, ERI11160.1, ERI11161.1, ERI11162.1, ERI11163.1
Mixed, incl. HsdM N-terminal domain, and Type I restriction modification DNA specificity domain: ERI11330.1, ERI11331.1, ERI11332.1, ERI11333.1, ERI11334.1
Mixed, incl. Ribonuclease M5 activity, and rRNA (adenine) methyltransferase activity: ERI08779.1, rsmA, rnmV, ERI08782.1, ERI08783.1
Mixed, incl. DNA translocase activity, and DNA methylase, adenine-specific: ERI11209.1, ERI11210.1, ERI11211.1, ERI11212.1, ERI11213.1, ERI11214.1, ERI11215.1, ERI11216.1, ERI11217.1, ERI11218.1, ERI11219.1, ERI11220.1, ERI10932.1
Mixed, incl. Helix-turn-helix XRE-family like proteins: ERI11213.1, ERI11214.1, ERI11215.1, ERI11216.1, ERI11217.1
